A KEGG organism pathway
Organism: Subtercola endophyticus (Prokaryotes > Bacteria > Actinomycetota > Subtercola)
Genes are placed on KEGG's reference pathway by orthology. The organism may not use every step.

[Genes]
  LQ955_14720: epoxide hydrolase [K21159]

This pathway is Biosynthesis of enediyne antibiotics - Subtercola endophyticus.
KEGG pathway suba01059
Class: Metabolism > Metabolism of terpenoids and polyketides
